Rhodococcus triatomae DSM 44892
===============================

Carbohydrate-active enzymes of this genome, by CAZy family (locus or protein name [GenBank protein]).
Taxonomy ID: 300028
Lineage: cellular organisms; Bacteria; Bacillati; Actinomycetota; Actinomycetes; Mycobacteriales; Nocardiaceae; Rhodococcus
Glycoside Hydrolases (GH) in 35 proteins; GlycosylTransferases (GT) in 45 proteins; Carbohydrate Esterases (CE) in 8 proteins; Carbohydrate-Binding Modules (CBM) in 5 proteins

GH1 (1): G4H71_11590 [QNG23587.1]
GH3 (2): G4H71_12840 [QNG23788.1]; G4H71_07655 [QNG22928.1]
GH13 (4): G4H71_21775 (TreS) [QNG25943.1]; G4H71_00715 (TreY) [QNG21776.1]; G4H71_02030 [QNG21987.1]; G4H71_02385 [QNG22041.1]
GH15 (1): G4H71_07605 (OtsB) [QNG22922.1]
GH16 (1): G4H71_04100 [QNG25525.1]
GH19 (1): G4H71_12435 (fragment) [QNG25730.1]
GH25 (1): G4H71_10715 [QNG23441.1]
GH57 (1): G4H71_18630 [QNG25867.1]
GH63 (1): G4H71_10710 [QNG23440.1]
GH65 (1): G4H71_13390 [QNG23885.1]
GH76 (1): G4H71_13920 [QNG23977.1]
GH183 (4): G4H71_10235 [QNG25668.1]; G4H71_06615 [QNG25580.1]; G4H71_11760 [QNG23615.1]; G4H71_12895 [QNG23798.1]
GHnc (11): G4H71_04330 [QNG22358.1]; G4H71_06060 [QNG22655.1]; G4H71_21570 [QNG25940.1]; G4H71_16120 [QNG24354.1]; G4H71_04695 [QNG25540.1]; G4H71_18145 [QNG24711.1]; G4H71_03650 [QNG22249.1]; G4H71_18150 [QNG24712.1]; G4H71_03645 [QNG22248.1]; G4H71_13420 [QNG23890.1]; G4H71_03905 [QNG22288.1]
GHnc+CBM50 (1): G4H71_19855 [QNG24998.1]
GT1 (4): G4H71_03145 [QNG22165.1]; G4H71_06625 [QNG25582.1]; G4H71_19655 [QNG24966.1]; G4H71_09790 [QNG23286.1]
GT2 (12): G4H71_17725 [QNG24638.1]; G4H71_08965 [QNG25638.1]; G4H71_08950 [QNG23143.1]; G4H71_16325 (MftF) [QNG24390.1]; G4H71_04140 [QNG22326.1]; G4H71_08915 [QNG23136.1]; G4H71_04150 [QNG22328.1]; G4H71_09160 [QNG23175.1]; G4H71_13430 [QNG23891.1]; G4H71_21540 [QNG25287.1]; G4H71_08995 [QNG25639.1]; G4H71_04110 [QNG25527.1]
GT2+GT2 (1): G4H71_04085 [QNG25524.1]
GT4 (9): G4H71_09175 [QNG23177.1]; G4H71_18625 [QNG24796.1]; G4H71_12800 [QNG23783.1]; G4H71_20605 [QNG25121.1]; G4H71_01015 [QNG21826.1]; G4H71_03690 (GlgA) [QNG22256.1]; G4H71_15465 (MshA) [QNG24248.1]; G4H71_15115 [QNG25793.1]; G4H71_15915 (fragment) [QNG25809.1]
GT20 (1): G4H71_06895 [QNG22794.1]
GT28 (1): G4H71_00855 (MurG) [QNG21799.1]
GT35 (1): G4H71_02380 [QNG22040.1]
GT39 (1): G4H71_04970 [QNG25544.1]
GT51 (3): G4H71_11005 [QNG25688.1]; G4H71_10955 [QNG25684.1]; G4H71_08260 [QNG25624.1]
GT53 (3): G4H71_03225 [QNG22179.1]; G4H71_09090 [QNG23164.1]; G4H71_09085 [QNG25643.1]
GT81 (1): G4H71_03725 [QNG22263.1]
GT85 (1): G4H71_09070 [QNG25641.1]
GT87 (3): G4H71_03885 (fragment) [QNG22284.1]; G4H71_02005 (fragment) [QNG25462.1]; G4H71_00975 (fragment) [QNG25436.1]
GT89 (1): G4H71_09145 (fragment) [QNG25645.1]
GT119 (2): G4H71_00860 (FtsW) [QNG21800.1]; G4H71_09830 [QNG23293.1]
GTnc (1): G4H71_06675 [QNG22759.1]
CE1 (5): G4H71_09140 [QNG23173.1]; G4H71_09135 [QNG23172.1]; G4H71_06325 [QNG22703.1]; G4H71_12995 [QNG23818.1]; G4H71_09130 [QNG23171.1]
CE4 (1): G4H71_07480 (PuuE) [QNG25600.1]
CE14 (2): G4H71_03860 (MshB) [QNG25517.1]; G4H71_04315 (McA) [QNG22356.1]
CBM48+GH13 (4): G4H71_18585 (GlgX) [QNG24788.1]; G4H71_00740 (TreZ) [QNG21781.1]; G4H71_02390 (GlgB) [QNG22042.1]; G4H71_00710 (GlgX) [QNG21775.1]